# Solyc03g026270.1 targets

Organism: Solanum lycopersicum
Source: PlantRegMap
Method: promoter scan with the factor's binding motif, no further support

Genes with the motif in their promoter (340):
ABCG9, ats1, CAB7, exp11, Solyc00g006650.1, Solyc00g007050.1, Solyc00g007610.1, Solyc00g007960.1, Solyc00g008020.1, Solyc00g008070.1, Solyc00g008130.1, Solyc00g008160.1, Solyc00g008570.2, Solyc00g009650.1, Solyc00g010110.1, Solyc00g010520.1, Solyc00g010790.1, Solyc00g012430.1, Solyc00g012440.1, Solyc00g014830.2, Solyc00g014980.1, Solyc00g016590.1, Solyc00g016790.1, Solyc00g019750.1, Solyc00g024170.1,
Solyc00g025520.1, Solyc00g025530.1, Solyc00g025540.1, Solyc00g028520.1, Solyc00g028560.1, Solyc00g028760.1, Solyc00g030210.1, Solyc00g031050.1, Solyc00g031060.1, Solyc00g031720.1, Solyc00g033990.1, Solyc00g045570.1, Solyc00g050020.1, Solyc00g055940.1, Solyc00g055960.1, Solyc00g069680.1, Solyc00g074830.1, Solyc00g088090.1, Solyc00g088190.1, Solyc00g090640.1, Solyc00g093310.1, Solyc00g095760.1, Solyc00g102000.1, Solyc00g104200.1, Solyc00g120930.1,
Solyc00g125260.1, Solyc00g127550.1, Solyc00g130690.1, Solyc00g134830.1, Solyc00g134840.1, Solyc00g135040.1, Solyc00g135050.1, Solyc00g135060.1, Solyc00g147570.2, Solyc00g181250.2, Solyc00g286020.1, Solyc00g286030.1, Solyc00g316530.1, Solyc01g006360.2, Solyc01g008200.2, Solyc01g008380.1, Solyc01g008520.2, Solyc01g009610.2, Solyc01g011020.1, Solyc01g011070.1, Solyc01g015000.2, Solyc01g021700.1, Solyc01g056640.1, Solyc01g058500.2, Solyc01g058600.1,
Solyc01g066740.2, Solyc01g068460.2, Solyc01g087230.2, Solyc01g091480.2, Solyc01g091520.2, Solyc01g096210.2, Solyc01g097640.2, Solyc01g100480.2, Solyc01g104600.2, Solyc01g106870.2, Solyc01g107630.2, Solyc01g107840.2, Solyc01g107850.2, Solyc01g108390.2, Solyc01g110990.2, Solyc01g111950.2, Solyc01g112020.2, Solyc02g005570.1, Solyc02g014460.2, Solyc02g014610.1, Solyc02g023930.1, Solyc02g032230.1, Solyc02g062160.1, Solyc02g065270.1, Solyc02g066800.1,
Solyc02g067800.2, Solyc02g069270.2, Solyc02g069370.2, Solyc02g070260.2, Solyc02g078300.2, Solyc02g079730.2, Solyc02g082300.2, Solyc02g085590.2, Solyc02g091900.2, Solyc02g092010.2, Solyc02g092900.1, Solyc03g005620.2, Solyc03g006700.2, Solyc03g034080.2, Solyc03g053050.1, Solyc03g079990.1, Solyc03g081320.2, Solyc03g083540.2, Solyc03g093700.1, Solyc03g095780.1, Solyc03g111470.1, Solyc03g112690.1, Solyc03g112800.1, Solyc03g114590.2, Solyc03g116450.1,
Solyc03g117360.2, Solyc03g121980.2, Solyc03g122250.2, Solyc04g005290.2, Solyc04g007130.1, Solyc04g007420.2, Solyc04g007530.2, Solyc04g007770.2, Solyc04g009170.1, Solyc04g010140.1, Solyc04g015930.1, Solyc04g016270.1, Solyc04g025110.1, Solyc04g025200.2, Solyc04g026260.1, Solyc04g047820.1, Solyc04g049700.1, Solyc04g050330.1, Solyc04g050370.1, Solyc04g050430.1, Solyc04g050780.1, Solyc04g051890.1, Solyc04g054750.1, Solyc04g057820.1, Solyc04g057850.1,
Solyc04g064690.2, Solyc04g077270.2, Solyc04g080720.2, Solyc04g080750.2, Solyc04g081620.1, Solyc05g008280.1, Solyc05g009600.2, Solyc05g013480.2, Solyc05g013880.1, Solyc05g013910.2, Solyc05g014170.1, Solyc05g014580.2, Solyc05g016370.1, Solyc05g016490.1, Solyc05g016500.1, Solyc05g016550.1, Solyc05g018800.1, Solyc05g024380.1, Solyc05g025530.1, Solyc05g032620.1, Solyc05g047390.1, Solyc05g047640.2, Solyc05g050270.1, Solyc05g053490.2, Solyc05g053810.2,
Solyc05g054970.2, Solyc06g005730.2, Solyc06g010130.1, Solyc06g016720.1, Solyc06g016780.1, Solyc06g016800.1, Solyc06g024240.1, Solyc06g024250.1, Solyc06g024280.1, Solyc06g030560.1, Solyc06g033780.1, Solyc06g033980.2, Solyc06g034370.1, Solyc06g035770.1, Solyc06g036050.2, Solyc06g036650.1, Solyc06g036670.1, Solyc06g042990.1, Solyc06g050720.2, Solyc06g052080.2, Solyc06g062410.1, Solyc06g063390.2, Solyc06g072680.2, Solyc06g072770.2, Solyc06g076410.2,
Solyc06g082300.2, Solyc06g082670.2, Solyc06g083900.2, Solyc06g083940.1, Solyc06g084260.2, Solyc06g084380.2, Solyc07g015800.1, Solyc07g039270.2, Solyc07g040760.1, Solyc07g041110.1, Solyc07g042240.1, Solyc07g043340.1, Solyc07g055100.2, Solyc07g055910.2, Solyc07g062080.2, Solyc07g063620.2, Solyc07g064040.2, Solyc07g065640.2, Solyc07g066190.1, Solyc08g007950.2, Solyc08g016790.1, Solyc08g021900.1, Solyc08g023390.1, Solyc08g023400.1, Solyc08g028770.1,
Solyc08g029020.1, Solyc08g044220.1, Solyc08g044280.1, Solyc08g048060.1, Solyc08g048180.1, Solyc08g061150.1, Solyc08g061950.1, Solyc08g065630.1, Solyc08g066540.2, Solyc08g066620.2, Solyc08g077340.2, Solyc08g078140.2, Solyc08g082670.2, Solyc09g007340.2, Solyc09g009140.2, Solyc09g009650.2, Solyc09g010450.1, Solyc09g010520.2, Solyc09g014600.1, Solyc09g015310.1, Solyc09g020030.1, Solyc09g025240.2, Solyc09g031670.1, Solyc09g031940.1, Solyc09g037070.1,
Solyc09g042420.1, Solyc09g055510.1, Solyc09g057630.2, Solyc09g058960.1, Solyc09g072530.1, Solyc09g089780.2, Solyc09g090040.2, Solyc10g005690.2, Solyc10g005740.1, Solyc10g006000.2, Solyc10g006270.2, Solyc10g006470.2, Solyc10g007160.1, Solyc10g009160.2, Solyc10g011740.2, Solyc10g018770.1, Solyc10g024440.1, Solyc10g024450.1, Solyc10g024460.1, Solyc10g036770.1, Solyc10g036820.1, Solyc10g045080.1, Solyc10g045110.1, Solyc10g045240.1, Solyc10g050930.1,
Solyc10g052420.1, Solyc10g062330.1, Solyc10g074550.1, Solyc10g076340.1, Solyc10g076510.1, Solyc10g078640.1, Solyc10g078680.1, Solyc10g080130.1, Solyc10g081150.1, Solyc10g084970.1, Solyc10g086700.1, Solyc11g006390.1, Solyc11g006830.1, Solyc11g006920.1, Solyc11g010990.1, Solyc11g012190.1, Solyc11g017440.1, Solyc11g018500.1, Solyc11g019920.1, Solyc11g027670.1, Solyc11g027690.1, Solyc11g027700.1, Solyc11g027710.1, Solyc11g030580.1, Solyc11g030640.1,
Solyc11g042480.1, Solyc11g045430.1, Solyc11g051160.1, Solyc11g056550.1, Solyc11g061990.1, Solyc11g066280.1, Solyc11g068430.1, Solyc11g069140.1, Solyc11g071730.1, Solyc11g071770.1, Solyc11g072110.1, Solyc12g009160.1, Solyc12g009650.1, Solyc12g009840.1, Solyc12g011050.1, Solyc12g014150.1, Solyc12g016030.1, Solyc12g016200.1, Solyc12g019600.1, Solyc12g026360.1, Solyc12g027470.1, Solyc12g027790.1, Solyc12g033110.1, Solyc12g038220.1, Solyc12g038400.1,
Solyc12g044260.1, Solyc12g056200.1, Solyc12g056540.1, Solyc12g062290.1, Solyc12g062460.1, Solyc12g077410.1, Solyc12g077680.1, Solyc12g088610.1, Solyc12g094710.1, Solyc12g095980.1, Solyc12g098370.1, SPL-CNR, TFAM1, WRKY80, Xpo1
